Organism: Trifolium pratense
Source: MapMan bin assignment (PLAZA 5.0)

Genes assigned to this bin (1):
- TPR.G20776

MapMan bin: Photosynthesis > photophosphorylation > ATP synthase complex > membrane CF0 subcomplex > subunit a
Identifier: 1.1.9.1.1
Parent bin: Photosynthesis > photophosphorylation > ATP synthase complex > membrane CF0 subcomplex
